Organism: Bradyrhizobium macuxiense. Proteins placed by automatic annotation (unreviewed entries).

Sub-pathway: phosphatidylethanolamine from CDP-diacylglycerol
Step 2 of 2: phosphatidylserine decarboxylase (EC 4.1.1.65). Genes: psd (AS156_13595, A0A125Q7F1), psd (FBZ93_101739, A0A560MJ98)
  a 1,2-diacyl-sn-glycero-3-phospho-L-serine + H(+) = a 1,2-diacyl-sn-glycero-3-phosphoethanolamine + CO2 [RHEA:20828]

Not placed at a step:
Other members. Genes: AS156_26360 (A0A109K4Z4), FBZ93_112193 (A0A560LCL1)

Pathway: phosphatidylethanolamine biosynthesis (phospholipid metabolism) in Bradyrhizobium macuxiense.
